EMBL GEMs Bacillus dielmoensis: Threonine and Lysine Metabolism
Organism: Bacillus dielmoensis
12 reactions and 19 genes.
The model file names no subsystems; reactions are grouped by the subsystem or pathway that their identifiers have in BiGG, VMH, KEGG or MetaCyc, so a group may be only a fragment of its pathway.

- L-Aspartate + ATP <-> 4-Phospho-L-aspartate + ADP in the cytosol. Aspartate kinase (EC 2.7.2.4), encoded by WP_042455728.1 or WP_042456442.1 or WP_042459349.1.
- L-Aspartate 4-semialdehyde + NADP+ + Phosphate <-> 4-Phospho-L-aspartate + H+ + NADPH in the cytosol. Aspartate-semialdehyde dehydrogenase (EC 1.2.1.11), encoded by WP_042456438.1.
- L-Homoserine + NADP+ <-> L-Aspartate 4-semialdehyde + H+ + NADPH in the cytosol. Homoserine dehydrogenase (NADPH) (EC 1.1.1.3), encoded by WP_042454967.1 or WP_042461009.1.
- L-Aspartate 4-semialdehyde + Pyruvate -> 2,3-Dihydrodipicolinate + H+ + 2 H2O in the cytosol. Dihydrodipicolinate synthase, encoded by WP_042456446.1.
- 2,3-Dihydrodipicolinate + H+ + NADPH -> NADP+ + 2,3,4,5-Tetrahydrodipicolinate in the cytosol. Dihydrodipicolinate reductase (NADPH) (EC 1.3.1.26), encoded by WP_042457798.1.
- H2O + Succinyl-CoA + 2,3,4,5-Tetrahydrodipicolinate -> CoA + N-Succinyl-2-L-amino-6-oxoheptanedioate in the cytosol. Tetrahydrodipicolinate succinylase (EC 2.3.1.117), encoded by WP_042462943.1.
- 2-Oxoglutarate + N-Succinyl-LL-2,6-diaminoheptanedioate <-> L-Glutamate + N-Succinyl-2-L-amino-6-oxoheptanedioate in the cytosol. Succinyldiaminopimelate transaminase (EC 2.6.1.17), no gene assigned.
- ATP + L-Homoserine -> ADP + H+ + O-Phospho-L-homoserine in the cytosol. Homoserine kinase (EC 2.7.1.39), encoded by WP_042458748.1 or WP_042461003.1.
- H2O + O-Phospho-L-homoserine -> Phosphate + L-Threonine in the cytosol. Threonine synthase (EC 4.2.3.1), encoded by WP_042458820.1 or WP_042461006.1.
- H2O + N-Succinyl-LL-2,6-diaminoheptanedioate -> LL-2,6-Diaminoheptanedioate + Succinate in the cytosol. Succinyl-diaminopimelate desuccinylase (EC 3.5.1.18), encoded by WP_042454645.1 or WP_042454701.1 or WP_042457633.1 or WP_042460938.1.
- LL-2,6-Diaminoheptanedioate <-> Meso-2,6-Diaminoheptanedioate in the cytosol. Diaminopimelate epimerase (EC 5.1.1.7), encoded by WP_042457460.1.
- Meso-2,6-Diaminoheptanedioate + H+ -> CO2 + L-Lysine in the cytosol. Diaminopimelate decarboxylase (EC 4.1.1.20), encoded by WP_042458034.1.

Genes: WP_042456438.1, WP_042455728.1, WP_042456442.1, WP_042459349.1, WP_042458034.1, WP_042457460.1, WP_042457798.1, WP_042456446.1, WP_042454967.1, WP_042461009.1, WP_042458748.1, WP_042461003.1, WP_042454645.1, WP_042454701.1, WP_042457633.1, WP_042460938.1, WP_042462943.1, WP_042458820.1, WP_042461006.1